A KEGG organism pathway
Organism: Lysinibacillus louembei (Prokaryotes > Bacteria > Bacilli > Lysinibacillus)
Genes are placed on KEGG's reference pathway by orthology. The organism may not use every step.

## Reactions
- D-Ornithine <=> 5-Amino-2-oxopentanoic acid. D-Ornithine + 2-Oxo acid <=> 5-Amino-2-oxopentanoic acid + D-Amino acid (R02459, EC 2.6.1.21). Catalysed by D-alanine transaminase: dat (R6U77_11745).
- D-Arginine <=> 5-Guanidino-2-oxopentanoate. D-Arginine + 2-Oxo acid <=> 5-Guanidino-2-oxopentanoate + D-Amino acid (R02924, EC 2.6.1.21). Catalysed by D-alanine transaminase: dat.
- L-Arginine <=> D-Arginine (R00567, EC 5.1.1.10). Catalysed by amino-acid racemase: R6U77_14925.
- L-Alanine <=> D-Alanine (R00401, EC 5.1.1.1). Catalysed by alanine racemase: alr (R6U77_07695).
- D-Alanine <=> Pyruvate. D-Alanine + 2-Oxoglutarate <=> Pyruvate + D-Glutamate (R01148, EC 2.6.1.21). Catalysed by D-alanine transaminase: dat.
- D-Alanine => D-Alanyl-D-alanine. ATP + 2 D-Alanine <=> ADP + Orthophosphate + D-Alanyl-D-alanine (R01150, EC 6.3.2.4). Catalysed by D-alanine-D-alanine ligase: R6U77_07640.
- D-Alanine <=> Pyruvate. D-Amino acid + Pyruvate <=> 2-Oxo acid + D-Alanine (R01344, EC 2.6.1.21). Catalysed by D-alanine transaminase: dat.
- L-Aspartate <=> D-Aspartate (R00491, EC 5.1.1.13). Catalysed by aspartate racemase: R6U77_08660.
- L-Glutamine <=> D-Glutamine (R00579, EC 5.1.1.10). Catalysed by amino-acid racemase: R6U77_14925.
- D-Glutamine => D-Glutamate. D-Glutamine + H2O <=> D-Glutamate + Ammonia (R01579, EC 3.5.1.2). Catalysed by glutaminase: glsA (R6U77_16630); phosphoribosylformylglycinamidine synthase subunit PurQ / glutaminase: purQ (R6U77_08370).
- D-Glutamate => UDP-N-acetylmuramoyl-L-alanyl-D-glutamate. ATP + UDP-N-acetylmuramoyl-L-alanine + D-Glutamate <=> ADP + Orthophosphate + UDP-N-acetylmuramoyl-L-alanyl-D-glutamate (R02783, EC 6.3.2.9). Catalysed by UDP-N-acetylmuramoylalanine--D-glutamate ligase: murD (R6U77_19480).
- L-Glutamate <=> D-Glutamate (R00260, EC 5.1.1.3). Catalysed by glutamate racemase: racE (R6U77_12665).
- L-Serine <=> D-Serine (R00589, EC 5.1.1.10). Catalysed by amino-acid racemase: R6U77_14925.
- D-Serine <=> Pyruvate. D-Serine <=> Pyruvate + Ammonia (R00221, EC 4.3.1.18). Catalysed by D-serine dehydratase: R6U77_16100.
- L-Ornithine <=> D-Ornithine (R00672, EC 5.1.1.10). Catalysed by amino-acid racemase: R6U77_14925.
- D-Phenylalanine <=> Phenylpyruvate. D-Phenylalanine + 2-Oxoglutarate <=> Phenylpyruvate + D-Glutamate (R01582, EC 2.6.1.21). Catalysed by D-alanine transaminase: dat.
- L-Cysteine <=> D-Cysteine (R00903, EC 5.1.1.10). Catalysed by amino-acid racemase: R6U77_14925.
- LL-2,6-Diaminoheptanedioate <=> meso-2,6-Diaminoheptanedioate (R02735, EC 5.1.1.7). Catalysed by diaminopimelate epimerase: dapF (R6U77_19650).
- meso-2,6-Diaminoheptanedioate => L-Lysine. meso-2,6-Diaminoheptanedioate <=> L-Lysine + CO2 (R00451, EC 4.1.1.20). Catalysed by diaminopimelate decarboxylase: lysA (R6U77_18155).
- L-Lysine <=> D-Lysine (R00460, EC 5.1.1.10). Catalysed by amino-acid racemase: R6U77_14925.
- D-Lysine => 6-Amino-2-oxohexanoate. D-Lysine + 2-Oxo acid <=> 6-Amino-2-oxohexanoate + D-Amino acid (R02851, EC 2.6.1.21). Catalysed by D-alanine transaminase: dat.

This pathway is D-Amino acid metabolism - Lysinibacillus louembei.
KEGG pathway llb00470
Class: Metabolism > Metabolism of other amino acids
